Solute transport > carrier-mediated transport > CDF superfamily > CaCA family > magnesium cation:proton antiporter (MHX)
Petunia axillaris, MapMan bin assignment (PLAZA 5.0)

Identifier: 24.2.9.1.3
Parent bin: Solute transport > carrier-mediated transport > CDF superfamily > CaCA family

Genes assigned to this bin (2):
- Peaxi162Scf00001g04234
- Peaxi162Scf00399g00716
